MapMan bin: Protein biosynthesis > ribosome biogenesis > small ribosomal subunit (SSU) > SSU processome > pre-40S ribosomal subunit nuclear assembly > assembly factor (UTP7)
Species: Zostera marina
Database: MapMan bin assignment (PLAZA 5.0)
Identifier: 17.1.3.2.1.10
Parent bin: Protein biosynthesis > ribosome biogenesis > small ribosomal subunit (SSU) > SSU processome > pre-40S ribosomal subunit nuclear assembly

Genes assigned to this bin (4):
- Zosma05g31500
- Zosma04g08100
- Zosma04g08090
- Zosma05g31490
